Histidine metabolism - Halohasta litchfieldiae
KEGG pathway hae00340
Organism: Halohasta litchfieldiae (Prokaryotes > Archaea > Methanobacteriota > Halohasta)
Genes are placed on KEGG's reference pathway by orthology. The organism may not use every step.
Only part of this genome's gene assignments is listed here.
Class: Metabolism > Amino acid metabolism

[Histidine biosynthesis, PRPP => histidine (module M00026, partly present)]
1) 5-Phospho-alpha-D-ribose 1-diphosphate <=> 1-(5-Phospho-D-ribosyl)-ATP. 1-(5-Phospho-D-ribosyl)-ATP + Diphosphate <=> ATP + 5-Phospho-alpha-D-ribose 1-diphosphate (R01071, EC 2.4.2.17). Catalysed by ATP phosphoribosyltransferase: halTADL_1729.
2) 1-(5-Phospho-D-ribosyl)-ATP => Phosphoribosyl-AMP. 1-(5-Phospho-D-ribosyl)-ATP + H2O <=> Phosphoribosyl-AMP + Diphosphate (R04035, EC 3.6.1.31). Catalysed by phosphoribosyl-ATP pyrophosphohydrolase: halTADL_2074.
3) Phosphoribosyl-AMP => 5-(5-Phospho-D-ribosylaminoformimino)-1-(5-phosphoribosyl)-imidazole-4-carboxamide. Phosphoribosyl-AMP + H2O <=> 5-(5-Phospho-D-ribosylaminoformimino)-1-(5-phosphoribosyl)-imidazole-4-carboxamide (R04037, EC 3.5.4.19). Catalysed by phosphoribosyl-AMP cyclohydrolase: halTADL_2139.
4) 5-(5-Phospho-D-ribosylaminoformimino)-1-(5-phosphoribosyl)-imidazole-4-carboxamide <=> N-(5'-Phospho-D-1'-ribulosylformimino)-5-amino-1-(5''-phospho-D-ribosyl)-4-imidazolecarboxamide (R04640, EC 5.3.1.16). Catalysed by phosphoribosylformimino-5-aminoimidazole carboxamide ribotide isomerase: halTADL_1799.
5) N-(5'-Phospho-D-1'-ribulosylformimino)-5-amino-1-(5''-phospho-D-ribosyl)-4-imidazolecarboxamide => D-erythro-1-(Imidazol-4-yl)glycerol 3-phosphate. N-(5'-Phospho-D-1'-ribulosylformimino)-5-amino-1-(5''-phospho-D-ribosyl)-4-imidazolecarboxamide + L-Glutamine <=> D-erythro-1-(Imidazol-4-yl)glycerol 3-phosphate + 1-(5'-Phosphoribosyl)-5-amino-4-imidazolecarboxamide + L-Glutamate (R04558, EC 4.3.2.10). Catalysed by imidazole glycerol-phosphate synthase subunit HisF: halTADL_3311; imidazole glycerol-phosphate synthase subunit HisH: halTADL_2319.
6) D-erythro-1-(Imidazol-4-yl)glycerol 3-phosphate => 3-(Imidazol-4-yl)-2-oxopropyl phosphate. D-erythro-1-(Imidazol-4-yl)glycerol 3-phosphate <=> 3-(Imidazol-4-yl)-2-oxopropyl phosphate + H2O (R03457, EC 4.2.1.19). Catalysed by imidazoleglycerol-phosphate dehydratase: halTADL_1797.
7) 3-(Imidazol-4-yl)-2-oxopropyl phosphate <=> L-Histidinol phosphate. L-Histidinol phosphate + 2-Oxoglutarate <=> 3-(Imidazol-4-yl)-2-oxopropyl phosphate + L-Glutamate (R03243, EC 2.6.1.9). Catalysed by histidinol-phosphate aminotransferase: halTADL_2536.
8) L-Histidinol phosphate => L-Histidinol. Reaction R03013.
9) L-Histidinol => L-Histidinal. L-Histidinol + NAD+ <=> L-Histidinal + NADH + H+ (R03012, EC 1.1.1.23). Catalysed by histidinol dehydrogenase: halTADL_3194.
10) L-Histidinal => L-Histidine. L-Histidinal + H2O + NAD+ <=> L-Histidine + NADH + H+ (R01163, EC 1.1.1.23). Catalysed by histidinol dehydrogenase: halTADL_3194.

[Further reactions]
  Imidazole-4-acetaldehyde => Imidazole-4-acetate. Imidazole-4-acetaldehyde + NAD+ + H2O <=> Imidazole-4-acetate + NADH + H+ (R04065, EC 1.2.1.3). Catalysed by aldehyde dehydrogenase (NAD+): halTADL_2368, halTADL_2450.
